Integrin signaling - Abrus precatorius (Indian licorice)
KEGG pathway aprc04518
Organism: Abrus precatorius (Indian licorice) (Eukaryotes > Plants > Eudicots > Pea family)
Projected from a reference pathway through KEGG orthologs, so not all of it need apply to this organism.

## Genes
- 113848499: rac-like GTP-binding protein 5 isoform X1 [K04392]
- 113853290: rac-like GTP-binding protein ARAC8 [K04392]
- 113853806: rac-like GTP-binding protein RAC2 [K04392]
- 113857434: rac-like GTP-binding protein RAC13 [K04392]
- 113858796: rac-like GTP-binding protein RAC2 [K04392]
- 113859010: rac-like GTP-binding protein RHO1 [K04392]
- 113865439: rac-like GTP-binding protein RAC1 [K04392]
- 113866395: rac-like GTP-binding protein RAC1 [K04392]
- 113866997: rac-like GTP-binding protein ARAC7 [K04392]
- 113853270: shaggy-related protein kinase kappa [K03083; EC 2.7.11.26]
- 113869948: serine/threonine-protein kinase TOR isoform X1 [K07203; EC 2.7.11.1]
